4-aminobutanoate degradation IV

Organism: Zea mays CML103
Source: MaizeGDB_E2P2_CML103 E2P2 pathway table (computationally predicted pathway/genome database)

Reactions in order:
1. 4-aminobutanoate + pyruvate => succinate semialdehyde + L-alanine (EC 2.6.1.96; RXN-6902)
   enzyme: 4-aminobutyrate--pyruvate transaminase, encoded by Zm00021ab070970, Zm00021ab092130, Zm00021ab093470, Zm00021ab133780, Zm00021ab135080, Zm00021ab142740, Zm00021ab169940, Zm00021ab173190, Zm00021ab195350, Zm00021ab236470, Zm00021ab236480, Zm00021ab312500, Zm00021ab345120, Zm00021ab345650, Zm00021ab390110, Zm00021ab391050, Zm00021ab438360
2. succinate semialdehyde + H2O + NAD+ => succinate + NADH + 2 H+ (EC 1.2.1.24; SUCCINATE-SEMIALDEHYDE-DEHYDROGENASE-RXN)
   enzyme: succinate-semialdehyde dehydrogenase (NAD(+)), encoded by Zm00021ab184580, Zm00021ab210000, Zm00021ab236200

Genes (20): Zm00021ab070970, Zm00021ab092130, Zm00021ab093470, Zm00021ab133780, Zm00021ab135080, Zm00021ab142740, Zm00021ab169940, Zm00021ab173190, Zm00021ab195350, Zm00021ab236470, Zm00021ab236480, Zm00021ab312500, Zm00021ab345120, Zm00021ab345650, Zm00021ab390110, Zm00021ab391050, Zm00021ab438360, Zm00021ab184580, Zm00021ab210000, Zm00021ab236200

Identifier: PWY-6473
Synonyms: GABA metabolism during fruit ripening; 4-aminobutyrate degradation IV; 4-aminobutanoic acid degradation IV
Pathway class: 4-Aminobutanoate Degradation
Evidence in the reference record: computational

Summary (from the reference record of this pathway):
General background: 4-aminobutyrate (syn. γ-aminobutyrate - GABA), a non-protein amino acid represents an important component of the free amino acid pool in plants [PMID 10529826]. It has been demonstrated that GABA is involved in many physiological incidents in plants such as stress protection, contribution to C:N balance, regulation of cytosolic pH, defense against pathogens, and a role of osmoregulation in the cell (for comprehensive review see [PMID 15003233]. In addition a new role has been attributed to GABA, the role of a signaling compound involved in plant glutamate regulation [PMID 14624837] [PMID 15003233]. About the pathway: The degradation of γ:-aminobutyrate (also referred to as GABA shunt) comprises basically three enzymatic steps, a decarboyxlation step from glutamate (compare L-glutamate degradation IV), a transamination step that converts GABA into succinic semialdehyde followed by a dehydrogenase that forms succinate. Succinate than may enter the TCA cycle II (plants and fungi) which is a central component of carbohydrate metabolism. The following enzyme, succinic semialdehyde dehydrogenase (SSADH) can catalyze the turnover of the semialdehyde to succinate either using NAD or NADP as cofactors. So far only the NAD-dependent succinic semialdehyde dehydrogenase has been identified and characterized in <Arabidopsis thaliana [PMID 12740438] [PMID 10517851]. Arabiodpsis mutants deficient in SSADH are characterized by the accumulation of reactive oxygen intermediates (ROI) that causes necrotic lesions and dwarfism. Moreover these plants accumulate γ-hydroxybutyrate a side product which may be the reason for observed aberrant phenotypes indicating a possible relationship between GABA shunt and the occurrence of ROI [PMID 15642352]. About This Pathway 4-aminobutanoate is a neurotransmitter inhibitor and is known to lower the blood pressure in humans [PMID 12627188]. The foods containing 4-aminobutanoate or GABA receives a lot of attention due to their known human health benefits. Wheat germ, wine and chocolate are some of the food products containing 4-aminobutanoate. Several plants synthesize GABA under stress conditions such as anaerobic conditions, low pH, low or high temperatures, darkness, and mechanical manipulation. GABA in plants provides protection against oxidative stress, and is also involved in pollen growth and development. Solanum lycopersicum plants have relatively higher levels of GABA [PMID 17955994], the molecular mechanism underlying GABA accumulation and catabolism is only now being revealed with several enzymes in this pathways being cloned and characterized [PMID 18713763]. It is currently assumed that the main GABA transaminase in plants utilizes pyruvate rather than 2-ketoglutarate. In Arabidopsis thaliana, only the AT3G22200-LER gene, which encodes a pyruvate-dependent transminase (GABA-TP), have been isolated. In an in vitro study, recombinant Arabidopsis GABA-TP used pyruvate and glyoxylate but not 2;-ketoglutarate as an amine acceptor. The GABA contents in flowers of an Arabidopsis GABA-TP-disrupted mutant were 100-fold higher than those measured in wild-type plants [PMID 12859897]. Transaminase activity has also been studied in soybean seeds, rice roots, tobacco leaves, radish mature leaves, tomato leaves and potato tubers, and in all of these cases, pyruvate-dependent activities were 1.2-19 times higher than 2-ketoglutarate-dependent activities [PMID 16658005, 16663565]. The dehydrogenases studied from plants so far appear to prefer NAD [PMID 18713763].
